# Coenzyme metabolism > tetrapyrrol biosynthesis > 5-aminolevulinic acid formation

Organism: Pisum sativum
Source: MapMan bin assignment (PLAZA 5.0)

Coenzyme metabolism > tetrapyrrol biosynthesis > 5-aminolevulinic acid formation > glutamyl-tRNA synthetase (GluRS) (2):
- Psat4g215760
- Psat6g037120

Coenzyme metabolism > tetrapyrrol biosynthesis > 5-aminolevulinic acid formation > glutamyl-tRNA reductase (3):
- Psat2g065320
- Psat5g017840
- Psat7g104000

Coenzyme metabolism > tetrapyrrol biosynthesis > 5-aminolevulinic acid formation > glutamyl-tRNA reductase regulation (2):
Psat7g263520 Psat4g167320

Coenzyme metabolism > tetrapyrrol biosynthesis > 5-aminolevulinic acid formation > glutamate-1-semialdehyde-2,1-aminomutase (1):
- Psat5g001920

Identifier: 7.12.1
Parent bin: Coenzyme metabolism > tetrapyrrol biosynthesis
Child terms with annotated genes: Coenzyme metabolism > tetrapyrrol biosynthesis > 5-aminolevulinic acid formation > glutamyl-tRNA synthetase (GluRS) (2); Coenzyme metabolism > tetrapyrrol biosynthesis > 5-aminolevulinic acid formation > glutamyl-tRNA reductase (3); Coenzyme metabolism > tetrapyrrol biosynthesis > 5-aminolevulinic acid formation > glutamyl-tRNA reductase regulation (2); Coenzyme metabolism > tetrapyrrol biosynthesis > 5-aminolevulinic acid formation > glutamate-1-semialdehyde-2,1-aminomutase (1)
